Chromatin organisation > post-translational histone modification > histone acetylation > NuA4 histone acetyltransferase complex > module shared with NuA4/SWR1 complexes > component ARP4
Solanum tuberosum, MapMan bin assignment (PLAZA 5.0)

Identifier: 12.3.1.1.5.1
Parent bin: Chromatin organisation > post-translational histone modification > histone acetylation > NuA4 histone acetyltransferase complex > module shared with NuA4/SWR1 complexes

Genes assigned to this bin (1):
- LOC102600647 (actin-related protein 4)
